Organism: Mus musculus
Source: Rat Genome Database disease ontology annotations
Evidence codes: ISO sequence orthology

Genes annotated directly (5):
- Cyp2c66 (cytochrome P450, family 2, subfamily c, polypeptide 66): treatment, ISO PMID:26416193
- Tnc (tenascin C): ISO PMID:18305139 | susceptibility, ISO PMID:18305139
- Cyp2c38 (cytochrome P450, family 2, subfamily c, polypeptide 38): treatment, ISO PMID:26416193
- Npsr1 (neuropeptide S receptor 1): susceptibility, ISO PMID:18305139
- Il3 (interleukin 3): susceptibility, ISO PMID:23953855

Disease: Allergic Rhinoconjunctivitis
Conjunctivitis and rhinitis due to hypersensitivity to various allergens.
Identifier: DOID:9000252
Parent terms: is a allergic conjunctivitis; is a allergic rhinitis
